Organism: Petunia axillaris
Source: MapMan bin assignment (PLAZA 5.0)

Genes assigned to this bin (2):
- Peaxi162Scf00081g00135
- Peaxi162Scf00517g00636

MapMan bin: Chromatin organisation > post-translational histone modification > histone acetylation > NuA4 histone acetyltransferase complex > assembly platform > platform component EAF1
Identifier: 12.3.1.1.2.1
Parent bin: Chromatin organisation > post-translational histone modification > histone acetylation > NuA4 histone acetyltransferase complex > assembly platform
